Clusters of the STRING functional association network
Organism: Mediterraneibacter torques

Mixed, incl. Arginine and proline metabolism, and Elongator protein 3, MiaB family, Radical SAM: speA_1, speE, speB, CUQ80548.1, lysA_1, rny, tmcAL, CUQ81503.1, CUQ81506.1, CUQ82388.1, CUQ82406.1, CUQ82407.1, CUQ83457.1, CUQ83478.1, spoVG_1, dnaD, dnaI_1, CUQ85667.1, ydeM, hemZ_2, CUQ85823.1, CUQ85826.1, CUQ85829.1, cypM, hslO, CUQ88136.1, nrnA_2, rsmI, yfiC, tpl, speA_2
Mixed, incl. Arginine and proline metabolism, and Radical SAM, alpha/beta horseshoe: speA_1, speE, speB, CUQ80548.1, lysA_1, CUQ81503.1, CUQ81506.1, CUQ82388.1, CUQ82406.1, CUQ82407.1, CUQ83457.1, spoVG_1, dnaD, dnaI_1, CUQ85667.1, ydeM, hemZ_2, CUQ88136.1, speA_2
Mixed, incl. Radical SAM, alpha/beta horseshoe, and SpoVG: CUQ81503.1, CUQ81506.1, CUQ82388.1, CUQ83457.1, spoVG_1, dnaD, dnaI_1, CUQ85667.1, ydeM, hemZ_2
Mixed, incl. Regulation of DNA replication, and Chromosomal replication control, initiator DnaA-like: CUQ81503.1, CUQ81506.1, CUQ82388.1, dnaD, dnaI_1
Polyamine metabolic process, and Orn/Lys/Arg decarboxylase, C-terminal: speA_1, speE, speB, CUQ80548.1, lysA_1
CF(1), and CF(0): atpC, atpD_1, atpG, atpH, atpE, atpB
Mostly uncharacterized, incl. Peptide transport, and O-methyltransferase activity: rny, tmcAL, CUQ83478.1, CUQ85823.1, CUQ85826.1, CUQ85829.1, cypM, hslO, nrnA_2, rsmI, yfiC, tpl
Mixed, incl. Peptide transport, and Coenzyme PQQ synthesis protein D (PqqD): tmcAL, CUQ85823.1, CUQ85826.1, CUQ85829.1, cypM, hslO, nrnA_2
Mixed, incl. O-methyltransferase activity, and Methyltransferase small domain: rny, CUQ83478.1, rsmI, yfiC, tpl
DegV, and Alkaline shock protein Asp23: CUQ81196.1, CUQ81444.1, CUQ88422.1, coaD, rsmD, CUQ88443.1, CUQ88448.1, CUQ88843.1, CUQ88912.1, CUQ89371.1
Alditol metabolic process: CUQ81196.1, CUQ81444.1, CUQ88443.1, CUQ88448.1, CUQ89371.1
Mixed, incl. Glycerophospholipid metabolism, and ABC transporter substrate binding protein: plsX, potA_1, CUQ82832.1, CUQ82837.1, CUQ82841.1, der_1, plsY, gpsA, plsC_1, plsC_2, CUQ85777.1, CUQ85780.1, metN2_1, ygcP, CUQ88803.1, trxB_1, lhgO, CUQ88814.1, CUQ88818.1, CUQ90512.1, psd, CUQ90521.1, mprF, CUQ90527.1, CUQ90533.1, dgkA
Mixed, incl. Glycerophospholipid metabolism, and Cellular response to chemical stimulus: plsX, CUQ82841.1, der_1, plsY, gpsA, plsC_1, plsC_2, ygcP, CUQ88803.1, trxB_1, lhgO, CUQ88814.1, CUQ88818.1, CUQ90512.1, psd, CUQ90521.1, mprF, CUQ90527.1, CUQ90533.1, dgkA
Mixed, incl. Glycerophospholipid metabolism, and Response to superoxide: plsX, CUQ82841.1, der_1, plsY, gpsA, plsC_1, plsC_2, ygcP, CUQ88803.1, trxB_1, lhgO, CUQ88814.1, CUQ88818.1, dgkA
Phospholipid metabolism, and PDZ domain: plsX, CUQ82841.1, der_1, plsY, gpsA
Mixed, incl. Response to superoxide, and Signaling receptor activity: ygcP, CUQ88803.1, trxB_1, lhgO, CUQ88814.1, CUQ88818.1
Mixed, incl. Carotenoid metabolic process, and Aminoacyltransferase activity: psd, CUQ90521.1, mprF, CUQ90527.1, CUQ90533.1
ABC transporter substrate binding protein, and ABC transporter, permease: potA_1, CUQ82832.1, CUQ82837.1, CUQ85777.1, CUQ85780.1, metN2_1
Mixed, incl. Amino acid transport, and Dephosphorylation: yxeN, gph, fliY, tcyB, tcyC, CUQ81402.1, CUQ81405.1, CUQ81427.1, lgt_1, CUQ86974.1, CUQ86979.1, ytlR, tetC, artM, artQ, glnH, uppP_1, yidA_1, sleB_1, hyaD_2, uppP_2, CUQ92546.1, CUQ92648.1, yijE
Mixed, incl. Amino acid transport, and Undecaprenyl-diphosphatase UppP: yxeN, fliY, tcyB, tcyC, CUQ86974.1, CUQ86979.1, ytlR, tetC, artM, artQ, glnH, uppP_1, yidA_1, sleB_1, hyaD_2, uppP_2
Mixed, incl. Diacylglycerol/lipid kinase, and Carotenoid metabolic process: CUQ86974.1, CUQ86979.1, ytlR, tetC, hyaD_2
Mixed, incl. Amino acid ABC transporter, permease protein, 3-TM domain, and Solute-binding protein family 3/N-terminal domain of MltF: yxeN, fliY, tcyB, tcyC, artM, artQ, glnH
Phosphoglycolate phosphatase-like, domain 2, and Lipoprotein metabolic process: gph, CUQ81402.1, CUQ81427.1, lgt_1, CUQ92546.1
Bacterial secretion system: ftsY, yidC, secE, secDF, ffh, secA_1, secY, CUQ87403.1, CUQ88636.1, secA_2
Import into cell, and Disaccharide metabolic process: CUQ80678.1, crh_1, ptsI, lacC_1, glcR, licR, licB_1, ptsH, scrB_1, bglF_1, scrB_2, sacX_1, rafA_1, ywpJ_1, CUQ84400.1, crr, sacX_2, bglK, ams_1, glcK, glpR, ptsG_1, licT, iolC_1, ams_2, sacA, lacC_2, mlc, suhB, murR_3, licB_2, gmuC_1, gmuC_2, gmuA, bglA, bglF_2, CUQ91879.1, ptsG_2, glcT, hrsA_1, hrsA_2, fruA
Import into cell, and Disaccharide metabolic process: CUQ80678.1, crh_1, ptsI, lacC_1, glcR, licR, licB_1, ptsH, scrB_1, bglF_1, CUQ84400.1, crr, sacX_2, bglK, ams_1, glcK, glpR, ptsG_1, licT, iolC_1, ams_2, sacA, lacC_2, mlc, licB_2, gmuC_1, gmuC_2, gmuA, bglA, bglF_2, CUQ91879.1, ptsG_2, glcT, hrsA_1, hrsA_2, fruA
Import into cell, and Lactose metabolism: CUQ80678.1, crh_1, ptsI, lacC_1, glcR, licR, licB_1, ptsH, glpR, licT, lacC_2, licB_2, gmuC_1, gmuC_2, gmuA, bglA, CUQ91879.1, hrsA_1, hrsA_2, fruA
Phosphotransferase system (PTS), and DeoR-type HTH domain: CUQ80678.1, crh_1, ptsI, lacC_1, glcR, ptsH, glpR, lacC_2, CUQ91879.1, hrsA_1, hrsA_2, fruA
Phosphotransferase system, EIIB component, type 2, and Lactose metabolism: lacC_1, glcR, hrsA_1, hrsA_2, fruA
HPr-like superfamily: CUQ80678.1, crh_1, ptsI, ptsH, CUQ91879.1
Phosphotransferase system, EIIB component, type 3, and Phosphotransferase system (PTS): licB_1, licB_2, gmuC_2, gmuA, bglA
Translocation: yidC, secE, secDF, secY, CUQ87403.1
Mixed, incl. Sugar transport, and ROK family: scrB_1, bglF_1, CUQ84400.1, crr, sacX_2, bglK, ams_1, glcK, ptsG_1, iolC_1, ams_2, sacA, mlc, bglF_2, ptsG_2, glcT
Phosphotransferase system, sugar-specific permease EIIA type 1, and ROK family: bglF_1, CUQ84400.1, crr, bglK, glcK, ptsG_1, mlc, bglF_2, ptsG_2, glcT
Phosphotransferase system, sugar-specific permease EIIA type 1, and ROK family: crr, glcK, ptsG_1, bglF_2, ptsG_2
Sucrose-6-phosphate hydrolase, and Amylosucrase, catalytic domain: scrB_1, sacX_2, ams_1, iolC_1, ams_2, sacA
Pentose phosphate pathway, and Glycolytic process: gap, pgk, tpiA, gpmI, eno_1, prs_1, dxs_1, tktA, tal, pfkA_1, prs_2, fba_1, fbp, rpe, deoC, pfp, dxs_2, pgi, eno_2, rpiB, pgcA, fba_2, pfkA_2, deoB
Glycolytic process, and Fructose-bisphosphate aldolase class-II: gap, pgk, tpiA, gpmI, eno_1, tal, pfkA_1, fba_1, fbp, pfp, pgi, eno_2, fba_2, pfkA_2
Phosphofructokinase, and NADPH regeneration: tal, pfkA_1, pfp, pgi, fba_2
Glycolysis: gap, pgk, tpiA, gpmI, eno_1
